Organism: Massilia forsythiae. Proteins placed by automatic annotation (unreviewed entries).

Sub-pathway: UMP from uracil
Step 1 of 1: uracil phosphoribosyltransferase (EC 2.4.2.9). Genes: upp (HH212_23050, A0A7Z2ZVP6)
  UMP + diphosphate = 5-phospho-alpha-D-ribose 1-diphosphate + uracil [RHEA:13017]

Sub-pathway: UMP from uridine
Step 1 of 1: uridine/cytidine kinase (EC 2.7.1.48). Genes: udk (HH212_24680, A0A7Z2W0H2)
  cytidine + ATP = CMP + ADP + H(+) [RHEA:24674]
  uridine + ATP = UMP + ADP + H(+) [RHEA:16825]

Pathway: UMP biosynthesis via salvage pathway (pyrimidine metabolism) in Massilia forsythiae.
